# Nicotinate and nicotinamide metabolism - Paenarthrobacter nicotinovorans
KEGG pathway pnv00760
Organism: Paenarthrobacter nicotinovorans (Prokaryotes > Bacteria > Actinomycetota > Paenarthrobacter)
Genes are placed on KEGG's reference pathway by orthology. The organism may not use every step.
Only part of this genome's gene assignments is listed here.
Class: Metabolism > Metabolism of cofactors and vitamins

Nicotine degradation, pyridine pathway, nicotine => 2,6-dihydroxypyridine/succinate semialdehyde (module M00810, complete in this genome)
1. Nicotine => (S)-6-Hydroxynicotine. Nicotine + Acceptor + H2O <=> (S)-6-Hydroxynicotine + Reduced acceptor (R02860, EC 1.5.99.4). Catalysed by nicotine dehydrogenase subunit A: ndhM (JMY29_20705); nicotine dehydrogenase subunit B: JMY29_20700; nicotine dehydrogenase subunit C: ndhL (JMY29_20695).
2. (S)-6-Hydroxynicotine => 5-(6-Hydroxypyridin-3-yl)-1-methyl-3,4-dihydro-2H-pyrrol-1-ium. (S)-6-Hydroxynicotine + Oxygen <=> 5-(6-Hydroxypyridin-3-yl)-1-methyl-3,4-dihydro-2H-pyrrol-1-ium + Hydrogen peroxide (R13642). Catalysed by (S)-6-hydroxynicotine oxidase: 6-hlno (JMY29_20690).
3. New starting compound: (R)-Nicotine => (R)-6-Hydroxynicotine. (R)-Nicotine + Acceptor + H2O <=> (R)-6-Hydroxynicotine + Reduced acceptor (R07946, EC 1.5.99.4). Catalysed by nicotine dehydrogenase subunit A: ndhM; nicotine dehydrogenase subunit B: JMY29_20700; nicotine dehydrogenase subunit C: ndhL.
4. (R)-6-Hydroxynicotine => 5-(6-Hydroxypyridin-3-yl)-1-methyl-3,4-dihydro-2H-pyrrol-1-ium. Reaction R13644.
5. 5-(6-Hydroxypyridin-3-yl)-1-methyl-3,4-dihydro-2H-pyrrol-1-ium => 6-Hydroxypseudooxynicotine. 5-(6-Hydroxypyridin-3-yl)-1-methyl-3,4-dihydro-2H-pyrrol-1-ium + H2O <=> 6-Hydroxypseudooxynicotine (R13643). Non-enzymatic.
6. 6-Hydroxypseudooxynicotine => 2,6-Dihydroxypseudooxynicotine. 6-Hydroxypseudooxynicotine + Acceptor + H2O <=> 2,6-Dihydroxypseudooxynicotine + Reduced acceptor (R07514, EC 1.5.99.14). Catalysed by 6-hydroxypseudooxynicotine dehydrogenase subunit alpha: kdhM (JMY29_20670); 6-hydroxypseudooxynicotine dehydrogenase subunit beta: kdhS (JMY29_20675); 6-hydroxypseudooxynicotine dehydrogenase subunit gamma: kdhL (JMY29_20645).
7. 2,6-Dihydroxypseudooxynicotine => 2,6-Dihydroxypyridine + 4-Methylaminobutyrate. 2,6-Dihydroxypseudooxynicotine + H2O <=> 2,6-Dihydroxypyridine + 4-Methylaminobutyrate (R07515, EC 3.7.1.19). Catalysed by 2,6-dihydroxypseudooxynicotine hydrolase: pnh (JMY29_20650).
8. 4-Methylaminobutyrate => Succinate semialdehyde. 4-Methylaminobutyrate + Oxygen + H2O <=> Succinate semialdehyde + Methylamine + Hydrogen peroxide (R10101, EC 1.5.3.21). Catalysed by 4-methylaminobutanoate oxidase (methylamine-forming): mao (JMY29_20535).

NAD biosynthesis, aspartate => quinolinate => NAD (module M00115, partly present)
1. L-Aspartate => Iminoaspartate. Reaction R00481 or R07410 or R07407.
2. Iminoaspartate => Quinolinate. Quinolinate + 2 H2O + Orthophosphate <=> Iminoaspartate + Glycerone phosphate (R04292, EC 2.5.1.72). Catalysed by quinolinate synthase: nadA (JMY29_12075).
3. Quinolinate => Nicotinate D-ribonucleotide. Nicotinate D-ribonucleotide + Diphosphate + CO2 <=> Quinolinate + 5-Phospho-alpha-D-ribose 1-diphosphate (R03348, EC 2.4.2.19). Catalysed by nicotinate-nucleotide pyrophosphorylase (carboxylating): nadC (JMY29_12065).
4. Nicotinate D-ribonucleotide <=> Deamino-NAD+. ATP + Nicotinate D-ribonucleotide <=> Diphosphate + Deamino-NAD+ (R03005, EC 2.7.7.18). Catalysed by nicotinate-nucleotide adenylyltransferase: nadD (JMY29_11210).
5. Deamino-NAD+ => NAD+. ATP + Deamino-NAD+ + Ammonia <=> AMP + Diphosphate + NAD+ (R00189, EC 6.3.1.5). Catalysed by NAD+ synthase: nadE (JMY29_02380).

Further reactions
- 2,6-Dihydroxypyridine => 2,3,6-Trihydroxypyridine. 2,6-Dihydroxypyridine + Oxygen + NADH + H+ <=> 2,3,6-Trihydroxypyridine + NAD+ + H2O (R04130, EC 1.14.13.10). Catalysed by 2,6-dihydroxypyridine 3-monooxygenase: dhph (JMY29_20630).
- Succinate semialdehyde => Succinate. Succinate semialdehyde + NAD+ + H2O <=> Succinate + NADH + H+ (R00713, EC 1.2.1.16). Catalysed by succinate-semialdehyde dehydrogenase / glutarate-semialdehyde dehydrogenase: JMY29_20450.
- Succinate semialdehyde => Succinate. Succinate semialdehyde + NADP+ + H2O <=> Succinate + NADPH + H+ (R00714, EC 1.2.1.16, 1.2.1.79). Catalysed by succinate-semialdehyde dehydrogenase / glutarate-semialdehyde dehydrogenase: JMY29_20450.
- Nicotinate D-ribonucleotide => Nicotinate D-ribonucleoside. Nicotinate D-ribonucleotide + H2O <=> Nicotinate D-ribonucleoside + Orthophosphate (R03346, EC 3.1.3.5). Catalysed by 5'-nucleotidase: JMY29_03760; 5'-nucleotidase: JMY29_02475.
- Nicotinate D-ribonucleoside <=> Nicotinate. Nicotinate D-ribonucleoside + Orthophosphate <=> Nicotinate + alpha-D-Ribose 1-phosphate + H+ (R02295, EC 2.4.2.1). Catalysed by purine-nucleoside phosphorylase: JMY29_06580.
- Deamino-NAD+ => Nicotinate D-ribonucleotide. Deamino-NAD+ + H2O <=> AMP + Nicotinate D-ribonucleotide (R03004, EC 3.6.1.22). Catalysed by NAD+ diphosphatase: nudC (JMY29_13155).
- NAD+ => Nicotinamide D-ribonucleotide. NAD+ + H2O <=> AMP + Nicotinamide D-ribonucleotide (R00103, EC 3.6.1.22). Catalysed by NAD+ diphosphatase: nudC.
- Nicotinamide D-ribonucleotide <=> NAD+. ATP + Nicotinamide D-ribonucleotide <=> Diphosphate + NAD+ (R00137, EC 2.7.7.18). Catalysed by nicotinate-nucleotide adenylyltransferase: nadD.
- NAD+ <=> NADP+. NADPH + NAD+ + H+ <=> NADP+ + NADH + H+ (R13176, EC 7.1.1.1). Catalysed by proton-translocating NAD(P)+ transhydrogenase subunit beta: JMY29_19260.
- Nicotinamide D-ribonucleotide => Nicotinamide-beta-riboside. Nicotinamide D-ribonucleotide + H2O <=> Nicotinamide-beta-riboside + Orthophosphate (R02323, EC 3.1.3.5). Catalysed by 5'-nucleotidase: JMY29_03760; 5'-nucleotidase: JMY29_02475.
- Nicotinamide-beta-riboside <=> Nicotinamide. Nicotinamide-beta-riboside + Orthophosphate <=> Nicotinamide + alpha-D-Ribose 1-phosphate (R02294, EC 2.4.2.1). Catalysed by purine-nucleoside phosphorylase: JMY29_06580.

Modules complete in this genome
- Nicotine degradation, pyridine pathway, nicotine => 2,6-dihydroxypyridine/succinate semialdehyde (M00810)
